Gut microbiome atlas model msp_1835: genome-scale metabolic model of unclassified Candidatus Gastranaerophilales (metagenomic species pangenome msp_1835)
An automatically built model of a metagenomic species pangenome from the Human Gut Microbiome Atlas. It has no gene rules.

The model has 1163 reactions, 1165 metabolites and 0 genes. Metabolites by compartment: cytosol 1041, boundary 123, extracellularC 1.
The model file names no subsystems; reactions are grouped by the subsystem or pathway that their identifiers have in BiGG, VMH, KEGG or MetaCyc, so a group may be only a fragment of its pathway.

Subsystems (reactions, genes):
- Reactions with no subsystem: 325, 0
- Transport: 135, 0
- Exchange and demand reactions: 114, 0
- Purine metabolism: 53, 0
- Fatty acid biosynthesis: 40, 0
- Pyrimidine metabolism: 34, 0
- Cysteine and methionine metabolism: 20, 0
- Terpenoid backbone biosynthesis: 17, 0
- Glycolysis / Gluconeogenesis: 16, 0
- Arginine and proline metabolism: 16, 0
- Aminoacyl-tRNA biosynthesis: 15, 0
- Amino sugar and nucleotide sugar metabolism: 14, 0
- Nicotinate and nicotinamide metabolism: 14, 0
- Lipopolysaccharide biosynthesis: 14, 0
- Pantothenate and CoA biosynthesis: 13, 0
- Folate biosynthesis: 13, 0
- Phenylalanine, tyrosine and tryptophan biosynthesis: 13, 0
- Glycine, serine and threonine metabolism: 11, 0
- Lysine biosynthesis: 11, 0
- Pentose phosphate pathway: 11, 0
- Alanine, aspartate and glutamate metabolism: 10, 0
- Pyruvate metabolism: 10, 0
- Starch and sucrose metabolism: 10, 0
- Porphyrin and chlorophyll metabolism: 9, 0
- Riboflavin metabolism: 9, 0
- Valine, leucine and isoleucine biosynthesis: 9, 0
- One carbon pool by folate: 8, 0
- Peptidoglycan biosynthesis: 8, 0
- Thiamine metabolism: 7, 0
- Glycerophospholipid metabolism: 7, 0
- Propanoate metabolism: 6, 0
- Tryptophan metabolism: 6, 0
- Glycerolipid metabolism: 6, 0
- Ubiquinone and other terpenoid-quinone biosynthesis: 6, 0
- Phenylpropanoid biosynthesis: 6, 0
- Streptomycin biosynthesis: 5, 0
- Glyoxylate and dicarboxylate metabolism: 5, 0
- Fructose and mannose metabolism: 5, 0
- Biotin metabolism: 5, 0
- Vitamin B6 metabolism: 5, 0
- Nitrogen metabolism: 4, 0
- Pentose and glucuronate interconversions: 4, 0
- Glutathione metabolism: 4, 0
- Butanoate metabolism: 4, 0
- Primary bile acid biosynthesis: 4, 0
- Drug metabolism - other enzymes: 4, 0
- D-Glutamine and D-glutamate metabolism: 3, 0
- Galactose metabolism: 3, 0
- Citrate cycle (TCA cycle): 3, 0
- D-Alanine metabolism: 3, 0
- Lysine degradation: 3, 0
- Sulfur metabolism: 3, 0
- Carbon fixation in photosynthetic organisms: 3, 0
- Valine, leucine and isoleucine degradation: 3, 0
- Cyanoamino acid metabolism: 3, 0
- Selenocompound metabolism: 3, 0
- Nitrotoluene degradation: 3, 0
- Drug metabolism - cytochrome P450: 3, 0
- Phenylalanine metabolism: 2, 0
- Methane metabolism: 2, 0
- Sphingolipid metabolism: 2, 0
- L-idonate degradation: 2, 0
- Butirosin and neomycin biosynthesis: 2, 0
- Polyketide sugar unit biosynthesis: 2, 0
- Naphthalene degradation: 2, 0
- Fatty Acid Degradation: 2, 0
- Ether lipid metabolism: 2, 0
- Lipoic acid metabolism: 2, 0
- Chloroalkane and chloroalkene degradation: 2, 0
- (aminomethyl)phosphonate degradation: 1, 0
- pyruvate fermentation to acetate and lactate I: 1, 0
- superoxide radicals degradation: 1, 0
- superpathway of chorismate metabolism: 1, 0
- beta-alanine biosynthesis II: 1, 0
- choline-O-sulfate degradation: 1, 0
- superpathway of (Kdo)2-lipid A biosynthesis: 1, 0
- Synthesis and degradation of ketone bodies: 1, 0
- Retinol metabolism: 1, 0
- L-lysine biosynthesis I: 1, 0
- Taurine and hypotaurine metabolism: 1, 0
- beta-Alanine metabolism: 1, 0
- superpathway of seleno-compound metabolism: 1, 0
- Steroid hormone biosynthesis: 1, 0
- D-Arginine and D-ornithine metabolism: 1, 0
- Tyrosine metabolism: 1, 0
- poly(ribitol phosphate) wall teichoic acid biosynthesis I (B. subtilis): 1, 0
- Aminobenzoate degradation: 1, 0
- Biosynthesis of ansamycins: 1, 0
- Metabolism of xenobiotics by cytochrome P450: 1, 0
- formaldehyde oxidation II (glutathione-dependent): 1, 0
- long-chain fatty acid activation: 1, 0
- N-Glycan biosynthesis: 1, 0
- Glycosphingolipid biosynthesis - ganglio series: 1, 0
- Penicillin and cephalosporin biosynthesis: 1, 0
- UREA CYCLE: 1, 0
- Biosynthesis of unsaturated fatty acids: 1, 0
- Styrene degradation: 1, 0
- heptadecane biosynthesis: 1, 0
- 9-decynoate biosynthesis: 1, 0
- enterobacterial common antigen biosynthesis: 1, 0
- superpathway of cytosolic glycolysis (plants), pyruvate dehydrogenase and TCA cycle: 1, 0
- superpathway of fatty acid biosynthesis II (plant): 1, 0
- palmitate biosynthesis I (animals and fungi): 1, 0
- superpathway of branched chain amino acid biosynthesis: 1, 0
- superpathway of phospholipid biosynthesis I (bacteria): 1, 0
- sulfide oxidation III (persulfide dioxygenase): 1, 0
- ketogluconate metabolism: 1, 0
- ATP biosynthesis: 1, 0
- L-leucine degradation I: 1, 0

Biomass reaction Biomass_Bacteria: 54.613 H2O + 59.98 ATP + 0.001787 NAD + 4.5e-05 NADH + 0.000335 NADPH + 0.000112 NADP + 0.000168 CoA + 0.01128 NH3 + 0.000223 FAD + 0.000223 Pyridoxal phosphate + 0.000223 S-Adenosyl-L-methionine + 0.000279 Acetyl-CoA + 0.2557 L-Glutamate + 0.000223 Heme + 0.003008 Mn2+ + 0.5953 Glycine + 0.003008 Zn2+ + 0.4991 L-Alanine + 0.2091 GTP + 0.3334 L-Lysine + 0.2342 L-Aspartate + 0.000223 GSH + 0.00376 Sulfate + 0.2874 L-Arginine + 0.1298 CTP + 0.2557 L-Glutamine + 0.2097 L-Serine + 0.000223 TPP + 0.003008 Cu2+ + 0.1493 L-Methionine + 0.1401 UTP + 0.004512 Ca2+ + 0.05523 L-Tryptophan + 0.18 L-Phenylalanine + 0.134 L-Tyrosine + 3.1e-05 Malonyl-CoA + 9.8e-05 Succinyl-CoA + 0.08899 L-Cysteine + 0.000223 Tetrahydrofolate + 0.004512 Cl- + 0.4378 L-Leucine + 0.02481 dATP + 0.03327 Putrescine + 0.0921 L-Histidine + 0.000223 5-10-Methylenetetrahydrofolate + 0.2148 L-Proline + 0.2342 L-Asparagine + 0.003008 Co2+ + 0.4119 L-Valine + 0.2465 L-Threonine + 0.000223 10-Formyltetrahydrofolate + 0.000223 Chorismate + 0.000223 Riboflavin + 0.02561 dGTP + 0.007519 Mg + 0.006744 Spermidine + 0.2823 L-Isoleucine + 0.000223 5-Methyltetrahydrofolate + 0.02561 dCTP + 0.02481 TTP + 0.000223 Siroheme + 5.5e-05 Bactoprenyl diphosphate + 0.006767 Fe2+ + 0.006767 fe3 + 0.001345 two linked disacharide tripeptide murein units (uncrosslinked, middle of chain) + 0.000605 two disacharide linked murein units, tripeptide crosslinked tetrapeptide (A2pm->D-ala) (middle of chain) + 0.005381 two linked disacharide tetrapeptide murein units (uncrosslinked, middle of chain) + 0.005448 two disacharide linked murein units, tetrapeptide corsslinked tetrapeptide (A2pm->D-ala) (middle of chain) + 0.000673 three disacharide linked murein units (tetrapeptide crosslinked tetrapeptide (A2pm->D-ala) & tetrapeptide corsslinked tetrapeptide (A2pm->D-ala)) (middle of chain) => 59.81 ADP + 58.8062 Phosphate + 0.7498 PPi + 59.81 H+ + Biomass